A KEGG organism pathway
Organism: Phenylobacterium montanum (Prokaryotes > Bacteria > Alphaproteobacteria > Phenylobacterium)
Genes are placed on KEGG's reference pathway by orthology. The organism may not use every step.

Reaction sequence 1
1) Acetyl-CoA + Oxaloacetate <=> Citrate. Citrate + CoA <=> Acetyl-CoA + H2O + Oxaloacetate (R00351, EC 2.3.3.1). Catalysed by citrate synthase: gltA (KCG34_01155), KCG34_14085, KCG34_14090.
2) Citrate <=> Isocitrate. Citrate <=> cis-Aconitate + H2O (R01325, EC 4.2.1.3). Catalysed by aconitate hydratase: acnA (KCG34_18425). Then: Isocitrate <=> cis-Aconitate + H2O (R01900, EC 4.2.1.3). Catalysed by aconitate hydratase: acnA. Alternatively: Citrate <=> Isocitrate (R01324, EC 4.2.1.3). Catalysed by aconitate hydratase: acnA.
3) Isocitrate => 2-Oxoglutarate. Isocitrate + NADP+ <=> Oxalosuccinate + NADPH + H+ (R01899, EC 1.1.1.42). Catalysed by isocitrate dehydrogenase: KCG34_22515. Then: Oxalosuccinate <=> 2-Oxoglutarate + CO2 (R00268, EC 1.1.1.42). Catalysed by isocitrate dehydrogenase: KCG34_22515. Alternatively: Isocitrate + NADP+ <=> 2-Oxoglutarate + CO2 + NADPH + H+ (R00267, EC 1.1.1.42). Catalysed by isocitrate dehydrogenase: KCG34_22515.
4) 2-Oxoglutarate + Enzyme N6-(lipoyl)lysine => [Dihydrolipoyllysine-residue succinyltransferase] S-succinyldihydrolipoyllysine. 2-Oxoglutarate + Thiamin diphosphate <=> 3-Carboxy-1-hydroxypropyl-ThPP + CO2 (R00621, EC 1.2.4.2). Catalysed by 2-oxoglutarate dehydrogenase E1 component: KCG34_17215. Then: 3-Carboxy-1-hydroxypropyl-ThPP + Enzyme N6-(lipoyl)lysine <=> [Dihydrolipoyllysine-residue succinyltransferase] S-succinyldihydrolipoyllysine + Thiamin diphosphate (R03316, EC 1.2.4.2). Catalysed by 2-oxoglutarate dehydrogenase E1 component: KCG34_17215. Alternatively: 2-Oxoglutarate + Enzyme N6-(lipoyl)lysine <=> [Dihydrolipoyllysine-residue succinyltransferase] S-succinyldihydrolipoyllysine + CO2 (R01700, EC 1.2.4.2). Catalysed by 2-oxoglutarate dehydrogenase E1 component: KCG34_17215.
5) [Dihydrolipoyllysine-residue succinyltransferase] S-succinyldihydrolipoyllysine <=> Succinyl-CoA + Enzyme N6-(dihydrolipoyl)lysine. Succinyl-CoA + Enzyme N6-(dihydrolipoyl)lysine <=> CoA + [Dihydrolipoyllysine-residue succinyltransferase] S-succinyldihydrolipoyllysine (R02570, EC 2.3.1.61). Catalysed by 2-oxoglutarate dehydrogenase E2 component (dihydrolipoamide succinyltransferase): odhB (KCG34_17220).
6) Enzyme N6-(dihydrolipoyl)lysine <=> Enzyme N6-(lipoyl)lysine. Enzyme N6-(dihydrolipoyl)lysine + NAD+ <=> Enzyme N6-(lipoyl)lysine + NADH + H+ (R07618, EC 1.8.1.4). Catalysed by dihydrolipoyl dehydrogenase: lpdA (KCG34_02970), KCG34_17240.
- Alternative to steps 4-5: 2-Oxoglutarate <=> Succinyl-CoA. 2 Reduced ferredoxin + Succinyl-CoA + CO2 + 2 H+ <=> 2 Oxidized ferredoxin + 2-Oxoglutarate + CoA (R01197, EC 1.2.7.11, 1.2.7.3). Catalysed by 2-oxoglutarate/2-oxoacid ferredoxin oxidoreductase subunit alpha: KCG34_19105; 2-oxoglutarate/2-oxoacid ferredoxin oxidoreductase subunit beta: KCG34_19110.
7) Succinyl-CoA <=> Succinate. ATP + Succinate + CoA <=> ADP + Orthophosphate + Succinyl-CoA (R00405, EC 6.2.1.5). Catalysed by succinyl-CoA synthetase alpha subunit: sucD (KCG34_17210); succinyl-CoA synthetase beta subunit: sucC (KCG34_17205).
8) Succinate <=> Fumarate. Quinone + Succinate <=> Hydroquinone + Fumarate (R02164, EC 1.3.5.1). Catalysed by succinate dehydrogenase flavoprotein subunit: KCG34_17355; succinate dehydrogenase iron-sulfur subunit: KCG34_17360; succinate dehydrogenase cytochrome b subunit: sdhC (KCG34_17345); succinate dehydrogenase membrane anchor subunit: sdhD (KCG34_17350).
9) Fumarate <=> (S)-Malate. (S)-Malate <=> Fumarate + H2O (R01082, EC 4.2.1.2). Catalysed by fumarate hydratase, class II: fumC (KCG34_09235).
10) (S)-Malate <=> Oxaloacetate. (S)-Malate + NAD+ <=> Oxaloacetate + NADH + H+ (R00342, EC 1.1.1.37). Catalysed by malate dehydrogenase: mdh (KCG34_17170).

Reaction sequence 2
1) Pyruvate + Thiamin diphosphate => 2-(alpha-Hydroxyethyl)thiamine diphosphate. Pyruvate + Thiamin diphosphate <=> 2-(alpha-Hydroxyethyl)thiamine diphosphate + CO2 (R00014, EC 1.2.4.1). Catalysed by pyruvate dehydrogenase E1 component subunit alpha: pdhA (KCG34_02945); pyruvate dehydrogenase E1 component subunit beta: KCG34_02950; pyruvate dehydrogenase E1 component: KCG34_08560.
2) 2-(alpha-Hydroxyethyl)thiamine diphosphate + Enzyme N6-(lipoyl)lysine <=> [Dihydrolipoyllysine-residue acetyltransferase] S-acetyldihydrolipoyllysine + Thiamin diphosphate (R03270, EC 1.2.4.1). Catalysed by pyruvate dehydrogenase E1 component subunit alpha: pdhA; pyruvate dehydrogenase E1 component subunit beta: KCG34_02950; pyruvate dehydrogenase E1 component: KCG34_08560.
3) [Dihydrolipoyllysine-residue acetyltransferase] S-acetyldihydrolipoyllysine <=> Acetyl-CoA + Enzyme N6-(dihydrolipoyl)lysine. Acetyl-CoA + Enzyme N6-(dihydrolipoyl)lysine <=> CoA + [Dihydrolipoyllysine-residue acetyltransferase] S-acetyldihydrolipoyllysine (R02569, EC 2.3.1.12). Catalysed by pyruvate dehydrogenase E2 component (dihydrolipoyllysine-residue acetyltransferase): KCG34_02965, KCG34_11325, KCG34_12005.
- Alternative to steps 1-3: Pyruvate => Acetyl-CoA. Pyruvate + CoA + NAD+ <=> Acetyl-CoA + CO2 + NADH + H+ (R00209, EC 1.2.1.104). Catalysed by pyruvate dehydrogenase E1 component subunit alpha: pdhA; pyruvate dehydrogenase E1 component subunit beta: KCG34_02950; pyruvate dehydrogenase E1 component: KCG34_08560; dihydrolipoyl dehydrogenase: lpdA, KCG34_17240; pyruvate dehydrogenase E2 component (dihydrolipoyllysine-residue acetyltransferase): KCG34_02965, KCG34_11325, KCG34_12005. Alternatively: 2 Reduced ferredoxin + Acetyl-CoA + CO2 + 2 H+ <=> 2 Oxidized ferredoxin + Pyruvate + CoA (R01196, EC 1.2.7.11). Catalysed by 2-oxoglutarate/2-oxoacid ferredoxin oxidoreductase subunit alpha: KCG34_19105; 2-oxoglutarate/2-oxoacid ferredoxin oxidoreductase subunit beta: KCG34_19110.
4) Enzyme N6-(dihydrolipoyl)lysine <=> Enzyme N6-(lipoyl)lysine. Reaction R07618 (lpdA, KCG34_17240), as in step 6 of reaction sequence 1.

Further reactions
- Oxaloacetate => Phosphoenolpyruvate. GTP + Oxaloacetate <=> GDP + Phosphoenolpyruvate + CO2 (R00431, EC 4.1.1.32). Catalysed by phosphoenolpyruvate carboxykinase (GTP): KCG34_07475.
- Oxaloacetate => Phosphoenolpyruvate. ITP + Oxaloacetate <=> IDP + Phosphoenolpyruvate + CO2 (R00726, EC 4.1.1.32). Catalysed by phosphoenolpyruvate carboxykinase (GTP): KCG34_07475.

Name of this pathway: Citrate cycle (TCA cycle) - Phenylobacterium montanum
KEGG pathway caul00020
Class: Metabolism > Carbohydrate metabolism

Modules complete in this genome
- Citrate cycle, first carbon oxidation, oxaloacetate => 2-oxoglutarate (M00010)
- Citrate cycle, second carbon oxidation, 2-oxoglutarate => oxaloacetate (M00011)
- Gluconeogenesis, oxaloacetate => fructose-6P (M00003)
- Citrate cycle (TCA cycle, Krebs cycle) (M00009)
- Pyruvate oxidation, pyruvate => acetyl-CoA (M00307)
